Pathway: Nitrogen metabolism - Trichlorobacter lovleyi
KEGG pathway glo00910
Organism: Trichlorobacter lovleyi (Prokaryotes > Bacteria > Thermodesulfobacteriota > Trichlorobacter)
Projected from a reference pathway through KEGG orthologs, so not all of it need apply to this organism.
Class: Metabolism > Energy metabolism

Dissimilatory nitrate reduction, nitrate => ammonia (module M00530, complete in this genome):
(1) Nitrate => Nitrite. Nitrite + Acceptor + H2O <=> Nitrate + Reduced acceptor (R00798, EC 1.7.99.-). Catalysed by nitrate reductase / nitrite oxidoreductase, alpha subunit: Glov_0203, Glov_2652; nitrate reductase / nitrite oxidoreductase, beta subunit: Glov_0204, Glov_2653; nitrate reductase gamma subunit: Glov_0206, Glov_2655; nitrate reductase (cytochrome): Glov_1056. Alternatively: Nitrate + Hydroquinone <=> Nitrite + Quinone + H2O (R09497, EC 1.7.5.1). Catalysed by nitrate reductase / nitrite oxidoreductase, alpha subunit: Glov_0203, Glov_2652; nitrate reductase / nitrite oxidoreductase, beta subunit: Glov_0204, Glov_2653; nitrate reductase gamma subunit: Glov_0206, Glov_2655. Alternatively: 2 Ferrocytochrome + Nitrate <=> 2 Ferricytochrome + Nitrite + H2O (R03071, EC 1.9.6.1). Catalysed by nitrate reductase (cytochrome): Glov_1056.
(2) Nitrite => Ammonia. Ammonia + 2 H2O + 6 Ferricytochrome c <=> Nitrite + 6 Ferrocytochrome c + 6 H+ (R05712, EC 1.7.2.2). Catalysed by nitrite reductase (cytochrome c-552): Nitrite reductase (cytochrome (Glov_0211), Nitrite reductase (cytochrome (Glov_1042), Glov_1061; cytochrome c nitrite reductase small subunit: Glov_1043.

Further reactions:
  Nitrogen => Ammonia. 16 ATP + Nitrogen + 8 Reduced ferredoxin + 8 H+ + 16 H2O <=> 16 Orthophosphate + 16 ADP + 8 Oxidized ferredoxin + 2 Ammonia + Hydrogen (R05185, EC 1.18.6.1). Catalysed by nitrogenase molybdenum-iron protein alpha chain: Glov_0649; nitrogenase iron protein NifH: Glov_0650, Glov_1218; nitrogenase molybdenum-iron protein beta chain: Glov_0648.
  Hydroxylamine => Nitrite. Hydroxylamine + H2O + 4 Ferricytochrome c <=> Nitrite + 4 Ferrocytochrome c + 5 H+ (R10164, EC 1.7.2.6). Catalysed by hydroxylamine dehydrogenase: Glov_1044.
  Ammonia => L-Glutamine. ATP + L-Glutamate + Ammonia <=> ADP + Orthophosphate + L-Glutamine (R00253, EC 6.3.1.2). Catalysed by glutamine synthetase: Glov_1880.
  L-Glutamate <=> Ammonia. L-Glutamate + NAD+ + H2O <=> 2-Oxoglutarate + Ammonia + NADH + H+ (R00243, EC 1.4.1.2). Catalysed by glutamate dehydrogenase: Glov_0691.
  L-Glutamate <=> Ammonia. L-Glutamate + NADP+ + H2O <=> 2-Oxoglutarate + Ammonia + NADPH + H+ (R00248, EC 1.4.1.13, 1.4.1.4). Catalysed by glutamate dehydrogenase (NADP+): Glov_0573; glutamate synthase (NADPH) large chain: Glov_3016; glutamate synthase (NADPH) small chain: Glov_3015.
  L-Glutamine => L-Glutamate. 2 L-Glutamate + NADP+ <=> L-Glutamine + 2-Oxoglutarate + NADPH + H+ (R00114, EC 1.4.1.13). Catalysed by glutamate synthase (NADPH) large chain: Glov_3016; glutamate synthase (NADPH) small chain: Glov_3015.
  CO2 => HCO3-. HCO3- + H+ <=> CO2 + H2O (R10092, EC 4.2.1.1). Catalysed by carbonic anhydrase: Glov_0555, Glov_1994, Glov_2962; carbonic anhydrase: Glov_3324.
  Hydroxylamine => Ammonia. Ammonia + NAD+ + H2O <=> Hydroxylamine + NADH + H+ (R00143, EC 1.7.99.1). Catalysed by hydroxylamine reductase: Glov_0213, Glov_0585, Glov_2647.
  2-Nitropropane => Nitrite. Ethylnitronate + Oxygen + Reduced FMN <=> Acetaldehyde + Nitrite + FMN + H2O (R00025, EC 1.13.12.16). Catalysed by nitronate monooxygenase: Glov_0358.

Other genes on the map:
  Glov_0207: major facilitator superfamily MFS_1 [K02575]
  Glov_0208: nitrite transporter [K02575]
  Glov_2656: major facilitator superfamily MFS_1 [K02575]
  Glov_2657: nitrite transporter [K02575]

Modules complete in this genome:
  Dissimilatory nitrate reduction, nitrate => ammonia (M00530)
  Nitrogen fixation, nitrogen => ammonia (M00175)
